Shigella sonnei 1527854

Carbohydrate-active enzymes of this genome, by CAZy family (locus or protein name [GenBank protein]).
Taxonomy ID: 624
Lineage: cellular organisms; Bacteria; Pseudomonadati; Pseudomonadota; Gammaproteobacteria; Enterobacterales; Enterobacteriaceae; Shigella
Glycoside Hydrolases (GH) in 40 proteins; GlycosylTransferases (GT) in 36 proteins; Carbohydrate Esterases (CE) in 3 proteins; Carbohydrate-Binding Modules (CBM) in 8 proteins

GH1 (3): LOP30_06095 (AscB) [UUM40827.1]; LOP30_13000 [UUM41854.1]; LOP30_05095 (BglA) [UUM40660.1]
GH2 (2): LOP30_13305 (UidA) [UUM41906.1]; LOP30_19835 (LacZ) [UUM39171.1]
GH3 (2): LOP30_09670 (BglX) [UUM41394.1]; LOP30_15590 (NagZ) [UUM38481.1]
GH4 (2): LOP30_13950 (CelF) [UUM42009.1]; LOP30_22740 (MelA) [UUM39613.1]
GH8 (1): LOP30_25090 (BcsZ) [UUM42230.1]
GH13 (2): LOP30_10760 (AmyA) [UUM41557.1]; LOP30_22080 (TreC) [UUM39514.1]
GH23 (5): LOP30_04100 (MltC) [UUM40506.1]; LOP30_07260 (MltF) [UUM40985.1]; LOP30_15245 (EmtA) [UUM38424.1]; LOP30_01150 (IpgF) [UUM38065.1]; LOP30_21425 (SltY) [UUM39420.1]
GH23+CBM50+CBM50 (1): LOP30_20215 (MltD) [UUM39225.1]
GH24 (3): LOP30_08345 [UUM41170.1]; LOP30_06510 (RrrD) [UUM40887.1]; LOP30_17605 [UUM38810.1]
GH25 (1): LOP30_09875 [UUM41421.1]
GH31 (1): LOP30_17225 [UUM38751.1]
GH32 (1): LOP30_08225 (CscA) [UUM41151.1]
GH37 (1): LOP30_02345 [UUM40226.1]
GH38 (1): LOP30_17900 (MngB) [UUM38854.1]
GH63 (1): LOP30_04715 (YgjK) [UUM40599.1]
GH65 (1): LOP30_11700 (YcjT) [UUM41695.1]
GH73 (1): LOP30_15715 (FlgJ) [UUM38506.1]
GH77 (1): LOP30_02445 (MalQ) [UUM40238.1]
GH102 (1): LOP30_05535 (MltA) [UUM40727.1]
GH103 (1): LOP30_06170 (MltB) [UUM40840.1]
GH186 (2): LOP30_15915 (MdoG) [UUM42149.1]; LOP30_12280 (OpgD) [UUM41770.1]
GHnc (3): LOP30_26420 [UUM42268.1]; LOP30_01745 [UUM38216.1]; LOP30_15640 (YceG) [UUM38491.1]
GT2 (7): LOP30_10090 (WcaA) [UUM41455.1]; LOP30_25530 [UUM40050.1]; LOP30_10110 (WcaE) [UUM41459.1]; LOP30_25495 [UUM40043.1]; LOP30_09000 (ArnC) [UUM41284.1]; LOP30_15910 (MdoH) [UUM38538.1]; LOP30_00520 [UUM38132.1]
GT4 (3): LOP30_10135 (WcaI) [UUM41464.1]; LOP30_25560 [UUM40056.1]; LOP30_00765 (CapU) [UUM38025.1]
GT5 (1): LOP30_01850 (GlgA) [UUM40145.1]
GT8 (3): LOP30_25550 (WaaO) [UUM40054.1]; LOP30_25535 [UUM40051.1]; LOP30_25545 [UUM40053.1]
GT9 (4): LOP30_25565 (RfaQ) [UUM40057.1]; LOP30_25520 (RfaC) [UUM40048.1]; LOP30_10465 [UUM41514.1]; LOP30_25515 (RfaF) [UUM40047.1]
GT19 (1): LOP30_20370 (LpxB) [UUM39246.1]
GT20 (1): LOP30_15070 (OtsA) [UUM38400.1]
GT26 (1): LOP30_24495 (RffM) [UUM39888.1]
GT28 (1): LOP30_20880 (MurG) [UUM39334.1]
GT30 (1): LOP30_25570 (WaaA) [UUM40058.1]
GT35 (2): LOP30_01845 (GlgP) [UUM40144.1]; LOP30_02440 (MalP) [UUM40237.1]
GT51 (4): LOP30_03440 (MtgA) [UUM40405.1]; LOP30_02555 (MrcA) [UUM40256.1]; LOP30_07465 (PbpC) [UUM41022.1]; LOP30_20550 (MrcB) [UUM39278.1]
GT56 (1): LOP30_24505 (RffT) [UUM39890.1]
GT83 (1): LOP30_08985 (ArnT) [UUM41281.1]
GT119 (2): LOP30_18375 (MrdB) [UUM38929.1]; LOP30_20885 (FtsW) [UUM39335.1]
GT120 (1): LOP30_24500 (WzyE) [UUM39889.1]
GT121 (1): LOP30_25525 [UUM40049.1]
GTnc (1): LOP30_10100 (WcaC) [UUM41457.1]
CE8 (1): LOP30_17530 [UUM38800.1]
CE9 (1): LOP30_18175 (NagA) [UUM38899.1]
CE11 (1): LOP30_20850 (LpxC) [UUM39328.1]
CBM34+GH13 (1): LOP30_19440 (MalZ) [UUM39105.1]
CBM48+GH13 (2): LOP30_01865 (GlgB) [UUM40148.1]; LOP30_01860 (GlgX) [UUM40147.1]
CBM50 (4): LOP30_05935 (NlpD) [UUM40798.1]; LOP30_05295 (ActS) [UUM40693.1]; LOP30_06350 (KbP) [UUM40869.1]; LOP30_14700 (MepM) [UUM38350.1]